Transport, Inner Membrane in Lactobacillus mellifer Bin4
Subsystem of EMBL GEMs Lactobacillus mellifer Bin4, a genome-scale metabolic model of Lactobacillus mellifer Bin4. It holds 54 reactions and 17 genes.
The model file names no subsystems; reactions are grouped by the subsystem or pathway that their identifiers have in BiGG, VMH, KEGG or MetaCyc, so a group may be only a fragment of its pathway.

1. 1,2 diacylglycerol transport via flipping (periplasm to cytoplasm, n-C12:0) (12DGR120tipp)
   1,2-Diacyl-sn-glycerol (didodecanoyl, n-C12:0) [periplasm] => 1,2-Diacyl-sn-glycerol (didodecanoyl, n-C12:0) [cytosol]

2. 1,2 diacylglycerol transport via flipping (periplasm to cytoplasm, n-C18:0) (12DGR180tipp)
   1,2-Diacyl-sn-glycerol (dioctadecanoyl, n-C18:0) [periplasm] => 1,2-Diacyl-sn-glycerol (dioctadecanoyl, n-C18:0) [cytosol]

3. 1,2 diacylglycerol transport via flipping (periplasm to cytoplasm, n-C18:1) (12DGR181tipp)
   1,2-Diacyl-sn-glycerol (dioctadec-11-enoyl, n-C18:1) [periplasm] => 1,2-Diacyl-sn-glycerol (dioctadec-11-enoyl, n-C18:1) [cytosol]

4. 2-Acyl-sn-glycero-3-phosphoethanolamine (n-C12:0) transporter via facilitated diffusion (periplasm) (2AGPE120tipp)
   2-Acyl-sn-glycero-3-phosphoethanolamine (n-C12:0) [periplasm] => 2-Acyl-sn-glycero-3-phosphoethanolamine (n-C12:0) [cytosol]

5. 2-Acyl-sn-glycero-3-phosphoethanolamine (n-C14:0) transporter via facilitated diffusion (periplasm) (2AGPE140tipp)
   2-Acyl-sn-glycero-3-phosphoethanolamine (n-C14:0) [periplasm] => 2-Acyl-sn-glycero-3-phosphoethanolamine (n-C14:0) [cytosol]

6. 2-Acyl-sn-glycero-3-phosphoethanolamine (n-C14:1) transporter via facilitated diffusion (periplasm) (2AGPE141tipp)
   2-Acyl-sn-glycero-3-phosphoethanolamine (n-C14:1) [periplasm] => 2-Acyl-sn-glycero-3-phosphoethanolamine (n-C14:1) [cytosol]

7. 2-Acyl-sn-glycero-3-phosphoethanolamine (n-C16:0) transporter via facilitated diffusion (periplasm) (2AGPE160tipp)
   2-Acyl-sn-glycero-3-phosphoethanolamine (n-C16:0) [periplasm] => 2-Acyl-sn-glycero-3-phosphoethanolamine (n-C16:0) [cytosol]

8. 2-Acyl-sn-glycero-3-phosphoethanolamine (n-C18:0) transporter via facilitated diffusion (periplasm) (2AGPE180tipp)
   2-Acyl-sn-glycero-3-phosphoethanolamine (n-C18:0) [periplasm] => 2-Acyl-sn-glycero-3-phosphoethanolamine (n-C18:0) [cytosol]

9. 2-Acyl-sn-glycero-3-phosphoethanolamine (n-C18:1) transporter via facilitated diffusion (periplasm) (2AGPE181tipp)
   2-Acyl-sn-glycero-3-phosphoethanolamine (n-C18:1) [periplasm] => 2-Acyl-sn-glycero-3-phosphoethanolamine (n-C18:1) [cytosol]

10. 2DHGLCNkt tpp (2DHGLCNkt_tpp)
   H+ [periplasm] + 2-Dehydro-D-gluconate [periplasm] => H+ [cytosol] + 2-Dehydro-D-gluconate [cytosol]

11. 3OXOADPt LPAREN pp RPAREN (3OXOADPt_pp)
   H+ [periplasm] + 3-Oxoadipate [periplasm] <=> H+ [cytosol] + 3-Oxoadipate [cytosol]

12. 4 hydroxyphenylacetate transport in via proton symport periplasm (4HOXPACt2pp)
   H+ [periplasm] + 4-Hydroxyphenylacetate [periplasm] => H+ [cytosol] + 4-Hydroxyphenylacetate [cytosol]
   Genes: WP_084616716.1

13. 5-Dehydro-D-gluconate transport via proton symport, reversible (periplasm) (5DGLCNt2rpp)
   5-Dehydro-D-gluconate [periplasm] + H+ [periplasm] <=> 5-Dehydro-D-gluconate [cytosol] + H+ [cytosol]
   Genes: WP_046315156.1

14. Adenosine transport in via proton symport (periplasm) (ADNt2pp)
   Adenosine [periplasm] + H+ [periplasm] <=> Adenosine [cytosol] + H+ [cytosol]

15. Aminoimidazole riboside facilitated transport periplasm (AIRStpp)
   Aminoimidazole-riboside [periplasm] <=> Aminoimidazole-riboside [cytosol]

16. D-alanyl-D-alanine (DalaDala) transport via ABC system (periplasm) (ALAALAabcpp)
   ATP [cytosol] + H2O [cytosol] + D-Alanyl-D-alanine [periplasm] => ADP [cytosol] + D-Alanyl-D-alanine [cytosol] + H+ [cytosol] + Phosphate [cytosol]

17. L-alanine transport in via proton symport (periplasm) (ALAt2pp)
   L-Alanine [periplasm] + H+ [periplasm] => L-Alanine [cytosol] + H+ [cytosol]
   Genes: WP_084616689.1

18. L-arginine transport via ABC system (periplasm) (ARGabcpp), EC 3.6.3.21
   ATP [cytosol] + H2O [cytosol] + L-Arginine [periplasm] => ADP [cytosol] + L-Arginine [cytosol] + H+ [cytosol] + Phosphate [cytosol]
   Genes: WP_046317261.1 and WP_046317904.1

19. L-aspartate transport in via proton symport (periplasm) (ASPt2pp)
   L-Aspartate [periplasm] + H+ [periplasm] => L-Aspartate [cytosol] + H+ [cytosol]
   Genes: WP_046315449.1

20. Beta-alanine transport in via proton symport (periplasm) (BALAt2pp)
   Beta-Alanine [periplasm] + H+ [periplasm] => Beta-Alanine [cytosol] + H+ [cytosol]
   Genes: WP_084616689.1

21. Calcium transport via ABC system (periplasm) (CA2abcpp), EC 3.6.3.8
   ATP [cytosol] + H2O [cytosol] + Calcium [periplasm] => ADP [cytosol] + Calcium [cytosol] + H+ [cytosol] + Phosphate [cytosol]
   Genes: WP_046315345.1

22. L-cysteine export via ABC system (cytoplasm to periplasm) (CYSabc2pp), EC 3.6.3.21
   ATP [cytosol] + L-Cysteine [cytosol] + H2O [cytosol] => ADP [cytosol] + H+ [cytosol] + Phosphate [cytosol] + L-Cysteine [periplasm]
   Genes: WP_046317929.1 and WP_046317930.1

23. Cytidine transport in via proton symport (periplasm) (CYTDt2pp)
   Cytidine [periplasm] + H+ [periplasm] <=> Cytidine [cytosol] + H+ [cytosol]

24. D-alanine transport in via proton symport (periplasm) (DALAt2pp)
   D-Alanine [periplasm] + H+ [periplasm] => D-Alanine [cytosol] + H+ [cytosol]
   Genes: WP_084616689.1

25. D-serine transport in via proton symport (periplasm) (DSERt2pp)
   H+ [periplasm] + D-Serine [periplasm] => H+ [cytosol] + D-Serine [cytosol]
   Genes: WP_084616689.1

26. D-fructuronate transport via proton symport, reversible (periplasm) (FRUURt2rpp)
   D-Fructuronate [periplasm] + H+ [periplasm] <=> D-Fructuronate [cytosol] + H+ [cytosol]

27. Sn-glycerol-3-phosphoethanolamine transport via ABC system (periplasm) (G3PEabcpp)
   ATP [cytosol] + H2O [cytosol] + Sn-Glycero-3-phosphoethanolamine [periplasm] => ADP [cytosol] + Sn-Glycero-3-phosphoethanolamine [cytosol] + H+ [cytosol] + Phosphate [cytosol]

28. D-gluconate transport via proton symport, reversible (periplasm) (GLCNt2rpp)
   D-Gluconate [periplasm] + H+ [periplasm] <=> D-Gluconate [cytosol] + H+ [cytosol]
   Genes: WP_046315156.1

29. L-glutamate transport via proton symport, reversible (periplasm) (GLUt2rpp)
   L-Glutamate [periplasm] + H+ [periplasm] <=> L-Glutamate [cytosol] + H+ [cytosol]
   Genes: WP_046315449.1

30. Glycine transport in via proton symport (periplasm) (GLYt2pp)
   Glycine [periplasm] + H+ [periplasm] => Glycine [cytosol] + H+ [cytosol]
   Genes: WP_084616689.1

31. H2O transport via diffusion (periplasm) (H2Otpp)
   H2O [periplasm] <=> H2O [cytosol]
   Genes: none (spontaneous)

32. L-histidine transport via ABC system (periplasm) (HISabcpp), EC 3.6.3.21
   ATP [cytosol] + H2O [cytosol] + L-Histidine [periplasm] => ADP [cytosol] + H+ [cytosol] + L-Histidine [cytosol] + Phosphate [cytosol]
   Genes: WP_046317261.1 and WP_046317904.1

33. L-idonate transport via proton symport, reversible (periplasm) (IDONt2rpp), EC 3.6.3
   H+ [periplasm] + L-Idonate [periplasm] <=> H+ [cytosol] + L-Idonate [cytosol]
   Genes: WP_046315156.1

34. L-lysine transport via ABC system (periplasm) (LYSabcpp), EC 3.6.3.21
   ATP [cytosol] + H2O [cytosol] + L-Lysine [periplasm] => ADP [cytosol] + H+ [cytosol] + L-Lysine [cytosol] + Phosphate [cytosol]
   Genes: WP_046317261.1 and WP_046317904.1

35. L-lysine transport in via proton symport (periplasm) (LYSt2pp)
   H+ [periplasm] + L-Lysine [periplasm] => H+ [cytosol] + L-Lysine [cytosol]
   Genes: WP_084616722.1

36. Melibiose transport in via antiport (periplasm) (MELIBt3ipp)
   Melibiose [cytosol] + H+ [periplasm] => H+ [cytosol] + Melibiose [periplasm]

37. L-methionine S-oxide transport via ABC system (periplasm) (METSOX1abcpp)
   ATP [cytosol] + H2O [cytosol] + L-Methionine Sulfoxide [periplasm] => ADP [cytosol] + H+ [cytosol] + L-Methionine Sulfoxide [cytosol] + Phosphate [cytosol]

38. L-methionine R-oxide transport via ABC system (periplasm) (METSOX2abcpp)
   ATP [cytosol] + H2O [cytosol] + L-methionine-R-sulfoxide [periplasm] => ADP [cytosol] + H+ [cytosol] + L-methionine-R-sulfoxide [cytosol] + Phosphate [cytosol]

39. Phosphatidate transport via ABC system (n-C12:0, periplasm) (PA120abcpp)
   ATP [cytosol] + H2O [cytosol] + 1,2-didodecanoyl-sn-glycerol 3-phosphate [cytosol] => ADP [cytosol] + H+ [cytosol] + Phosphate [cytosol] + 1,2-didodecanoyl-sn-glycerol 3-phosphate [periplasm]
   Genes: WP_046316221.1 or WP_046316752.1 or WP_046316754.1

40. Phosphatidate transport via ABC system (n-C18:0, periplasm) (PA180abcpp)
   ATP [cytosol] + H2O [cytosol] + 1,2-dioctadecanoyl-sn-glycerol 3-phosphate [cytosol] => ADP [cytosol] + H+ [cytosol] + Phosphate [cytosol] + 1,2-dioctadecanoyl-sn-glycerol 3-phosphate [periplasm]
   Genes: WP_046316221.1 or WP_046316752.1 or WP_046316754.1

41. Phosphatidate transport via ABC system (n-C18:1, periplasm) (PA181abcpp)
   ATP [cytosol] + H2O [cytosol] + 1,2-dioctadec-11-enoyl-sn-glycerol 3-phosphate [cytosol] => ADP [cytosol] + H+ [cytosol] + Phosphate [cytosol] + 1,2-dioctadec-11-enoyl-sn-glycerol 3-phosphate [periplasm]
   Genes: WP_046316221.1 or WP_046316752.1 or WP_046316754.1

42. Phosphatidylethanolamine transport via ABC system (n-C12:0, periplasm) (PE120abcpp)
   ATP [cytosol] + H2O [cytosol] + Phosphatidylethanolamine (didodecanoyl, n-C12:0) [cytosol] => ADP [cytosol] + H+ [cytosol] + Phosphate [cytosol] + Phosphatidylethanolamine (didodecanoyl, n-C12:0) [periplasm]
   Genes: WP_046316221.1 or WP_046316752.1 or WP_046316754.1

43. Phosphatidylethanolamine transport via ABC system (n-C14:0, periplasm) (PE140abcpp)
   ATP [cytosol] + H2O [cytosol] + Phosphatidylethanolamine (ditetradecanoyl, n-C14:0) [cytosol] => ADP [cytosol] + H+ [cytosol] + Phosphate [cytosol] + Phosphatidylethanolamine (ditetradecanoyl, n-C14:0) [periplasm]
   Genes: WP_046316221.1 or WP_046316752.1 or WP_046316754.1

44. Phosphatidylethanolamine transport via ABC system (n-C14:1, periplasm) (PE141abcpp)
   ATP [cytosol] + H2O [cytosol] + Phosphatidylethanolamine (ditetradec-7-enoyl, n-C14:1) [cytosol] => ADP [cytosol] + H+ [cytosol] + Phosphate [cytosol] + Phosphatidylethanolamine (ditetradec-7-enoyl, n-C14:1) [periplasm]
   Genes: WP_046316221.1 or WP_046316752.1 or WP_046316754.1

45. Phosphatidylethanolamine transport via ABC system (n-C16:0, periplasm) (PE160abcpp)
   ATP [cytosol] + H2O [cytosol] + Phosphatidylethanolamine (dihexadecanoyl, n-C16:0) [cytosol] => ADP [cytosol] + H+ [cytosol] + Phosphate [cytosol] + Phosphatidylethanolamine (dihexadecanoyl, n-C16:0) [periplasm]
   Genes: WP_046316221.1 or WP_046316752.1 or WP_046316754.1

46. Phosphatidylethanolamine transport via ABC system (n-C18:0, periplasm) (PE180abcpp)
   ATP [cytosol] + H2O [cytosol] + Phosphatidylethanolamine (dioctadecanoyl, n-C18:0) [cytosol] => ADP [cytosol] + H+ [cytosol] + Phosphate [cytosol] + Phosphatidylethanolamine (dioctadecanoyl, n-C18:0) [periplasm]
   Genes: WP_046316221.1 or WP_046316752.1 or WP_046316754.1

47. Phosphatidylethanolamine transport via ABC system (n-C18:1, periplasm) (PE181abcpp)
   ATP [cytosol] + H2O [cytosol] + Phosphatidylethanolamine (dioctadec-11-enoyl, n-C18:1) [cytosol] => ADP [cytosol] + H+ [cytosol] + Phosphate [cytosol] + Phosphatidylethanolamine (dioctadec-11-enoyl, n-C18:1) [periplasm]
   Genes: WP_046316221.1 or WP_046316752.1 or WP_046316754.1

48. Shikimate transport in via proton symport (periplasm) (SKMt2pp)
   H+ [periplasm] + Shikimate [periplasm] => H+ [cytosol] + Shikimate [cytosol]
   Genes: WP_046317515.1

49. L-tyrosine reversible transport via proton symport (periplasm) (TYRt2rpp)
   H+ [periplasm] + L-Tyrosine [periplasm] <=> H+ [cytosol] + L-Tyrosine [cytosol]
   Genes: WP_084616688.1

50. L-xylulose transport in via proton symport (periplasm) (XYLUt2pp)
   H+ [periplasm] + L-Xylulose [periplasm] => H+ [cytosol] + L-Xylulose [cytosol]

51. D-arabinose transport via ABC system (periplasm) (DARBabcpp)
   ATP [cytosol] + H2O [cytosol] + D Arabinose [periplasm] => ADP [cytosol] + H+ [cytosol] + Phosphate [cytosol] + D Arabinose [cytosol]

52. D-arabinose transport via proton antiport (periplasm) (DARBt3ipp)
   H+ [periplasm] + D Arabinose [cytosol] => H+ [cytosol] + D Arabinose [periplasm]
   Genes: WP_046315822.1

53. Glutathione export via ABC system (cytoplasm to periplasm) (GTHRDabc2pp)
   ATP [cytosol] + Reduced glutathione [cytosol] + H2O [cytosol] => ADP [cytosol] + H+ [cytosol] + Phosphate [cytosol] + Reduced glutathione [periplasm]
   Genes: WP_046316224.1 or (WP_046317929.1 and WP_046317930.1)

54. Reduced glutathione via ABC system (periplasm) (GTHRDabcpp)
   ATP [cytosol] + H2O [cytosol] + Reduced glutathione [periplasm] => ADP [cytosol] + Reduced glutathione [cytosol] + H+ [cytosol] + Phosphate [cytosol]

Genes: WP_084616716.1, WP_046315156.1, WP_084616689.1, WP_046317261.1, WP_046317904.1, WP_046315449.1, WP_046315345.1, WP_046317929.1, WP_046317930.1, WP_046315822.1, WP_046316224.1, WP_084616722.1, WP_046316221.1, WP_046316752.1, WP_046316754.1, WP_046317515.1, WP_084616688.1